Biotin biosynthesis in Geomicrobium halophilum

Class: Cofactor biosynthesis. Proteins placed by automatic annotation (unreviewed entries).

Sub-pathway: 7,8-diaminononanoate from 8-amino-7-oxononanoate (SAM route)
Step 1 of 1: adenosylmethionine--8-amino-7-oxononanoate transaminase (EC 2.6.1.62). Genes: bioA (HNR44_002057, A0A841PMV6)
  (8S)-8-amino-7-oxononanoate + S-adenosyl-L-methionine = S-adenosyl-4-methylsulfanyl-2-oxobutanoate + (7R,8S)-7,8-diammoniononanoate [RHEA:16861]

Sub-pathway: biotin from 7,8-diaminononanoate
Step 1 of 2: dethiobiotin synthase (EC 6.3.3.3). Genes: bioD (HNR44_002059, A0A841PUV1)
  (7R,8S)-7,8-diammoniononanoate + CO2 + ATP = (4R,5S)-dethiobiotin + ADP + phosphate + 3 H(+) [RHEA:15805]
  (7R,8S)-8-amino-7-(carboxyamino)nonanoate + ATP = (4R,5S)-dethiobiotin + ADP + phosphate + H(+) [RHEA:63684]
Step 2 of 2: biotin synthase (EC 2.8.1.6). Genes: bioB (HNR44_002060, A0A841PZH2)
  (4R,5S)-dethiobiotin + (sulfur carrier)-SH + 2 reduced [2Fe-2S]-[ferredoxin] + 2 S-adenosyl-L-methionine = (sulfur carrier)-H + biotin + 2 5'-deoxyadenosine + 2 L-methionine + 2 oxidized [2Fe-2S]-[ferredoxin] [RHEA:22060]

Not placed at a step:
Member: 8-amino-7-oxononanoate synthase (EC 2.3.1.47). Genes: HNR44_002058 (A0A841PMU4)
  6-carboxyhexanoyl-[ACP] + L-alanine + H(+) = (8S)-8-amino-7-oxononanoate + holo-[ACP] + CO2 [RHEA:42288]
